Lipoprotein biosynthesis (diacylglyceryl transfer) in Bremerella cremea

Class: Protein modification. Proteins placed by automatic annotation (unreviewed entries).

Member: phosphatidylglycerol--prolipoprotein diacylglyceryl transferase (EC 2.5.1.145). Genes: lgt (DTL42_24425, A0A368KIY7)
  L-cysteinyl-[prolipoprotein] + a 1,2-diacyl-sn-glycero-3-phospho-(1'-sn-glycerol) = an S-1,2-diacyl-sn-glyceryl-L-cysteinyl-[prolipoprotein] + sn-glycerol 1-phosphate + H(+) [RHEA:56712]
